Pentose phosphate pathway in Aidingimonas halophila

Class: Carbohydrate degradation. Proteins placed by automatic annotation (unreviewed entries).

Sub-pathway: D-ribose 5-phosphate from D-ribulose 5-phosphate (non-oxidative stage)
Step 1 of 1: ribose-5-phosphate isomerase (EC 5.3.1.6). Genes: rpiA (SAMN05443545_103277, A0A1H2XTH6)
  aldehydo-D-ribose 5-phosphate = D-ribulose 5-phosphate [RHEA:14657]

Sub-pathway: D-glyceraldehyde 3-phosphate and beta-D-fructose 6-phosphate from D-ribose 5-phosphate and D-xylulose 5-phosphate (non-oxidative stage)
Step 2 of 3: transaldolase (EC 2.2.1.2). Genes: tal (SAMN05443545_10492, A0A1H2ZBF3), SAMN05443545_108145 (A0A1H3FUF5)
  D-sedoheptulose 7-phosphate + D-glyceraldehyde 3-phosphate = D-erythrose 4-phosphate + beta-D-fructose 6-phosphate [RHEA:17053]

Sub-pathway: D-ribulose 5-phosphate from D-glucose 6-phosphate (oxidative stage)
Step 1 of 3: glucose-6-phosphate dehydrogenase (NADP(+)) (EC 1.1.1.49); glucose-6-phosphate dehydrogenase [NAD(P)(+)] (EC 1.1.1.363). Genes: zwf (SAMN05443545_101479, A0A1H2S5I7)
  D-glucose 6-phosphate + NADP(+) = 6-phospho-D-glucono-1,5-lactone + NADPH + H(+) [RHEA:15841]
Step 2 of 3: 6-phosphogluconolactonase (EC 3.1.1.31). Genes: pgl (SAMN05443545_101478, A0A1H2S5P2)
  6-phospho-D-glucono-1,5-lactone + H2O = 6-phospho-D-gluconate + H(+) [RHEA:12556]
